One subsystem of EMBL GEMs Lactobacillus hayakitensis DSM 18933 JCM 14209, a genome-scale metabolic model of Lactobacillus hayakitensis DSM 18933 JCM 14209: 3 reactions and 1 gene.
The model file names no subsystems; reactions are grouped by the subsystem or pathway that their identifiers have in BiGG, VMH, KEGG or MetaCyc, so a group may be only a fragment of its pathway.

1. Aconitase, EC 4.2.1.3
   Citrate <=> Isocitrate  (cytosol)

2. Fumarase, EC 4.2.1.2
   Fumarate + H2O <=> L-Malate  (cytosol)
   Genes: WP_025022472.1

3. Ferredoxin oxidoreductase
   2-Oxoglutarate + CoA + Ferredoxin (oxidized form 4:2) => CO2 + H+ + Succinyl-CoA + Ferredoxin (reduced form 4:2)  (cytosol)

Subsystem: Citric Acid Cycle